Gut microbiome atlas model msp_1484: Tyrosine metabolism
Organism: unclassified Clostridiales 6 (metagenomic species pangenome msp_1484)
4 reactions.
The model file names no subsystems; reactions are grouped by the subsystem or pathway that their identifiers have in BiGG, VMH, KEGG or MetaCyc, so a group may be only a fragment of its pathway.

- 2,4-Dihydroxyhept-2-enedioate → Pyruvate + 4-Oxobutanoate in the cytosol. rxn01203 (EC 4.1.2.-), no gene assigned.
- NADH + O2 + H+ + 4-Hydroxyphenylacetate → H2O + NAD + Homoprotocatechuate in the cytosol. 4-hydroxyphenylacetate,NADH:oxygen oxidoreductase (3-hydroxylating) (EC 1.14.13.3), no gene assigned.
- ATP + CoA + H+ + 4-Hydroxyphenylacetate → PPi + AMP + 4-Hydroxyphenylacetyl-CoA in the cytosol. 4-Hydroxyphenylacetate:CoA ligase (AMP-forming) (EC 6.2.1.30, 6.2.1.-), no gene assigned.
- NADH + O2 + H+ + 3-Hydroxyphenylacetate → H2O + NAD + Homoprotocatechuate in the cytosol. 3-Hydroxyphenylacetate,NADH:oxygen oxidoreductase (3-hydroxylating) (EC 1.14.13.3), no gene assigned.